Urea degradation in Edaphosphingomonas haloaromaticamans

Class: Nitrogen metabolism. Proteins placed by automatic annotation (unreviewed entries).

Sub-pathway: CO(2) and NH(3) from urea (urease route)
Step 1 of 1: urease (EC 3.5.1.5). Genes: ureB (BHE75_03858, A0A1S1HIE2), ureC1 (BHE75_03859, A0A1S1HIG1), ureA (BHE75_03857, A0A1S1HKA4)
  urea + 2 H2O + H(+) = hydrogencarbonate + 2 NH4(+) [RHEA:20557]
